Organism: Actinacidiphila guanduensis. Proteins placed by automatic annotation (unreviewed entries).

Sub-pathway: D-alanine from L-alanine
Step 1 of 1: alanine racemase (EC 5.1.1.1). Genes: SAMN05216259_109249 (A0A1H0J5R0)
  L-alanine = D-alanine [RHEA:20249]

Pathway: D-alanine biosynthesis (amino-acid biosynthesis) in Actinacidiphila guanduensis.
